D-alanine biosynthesis in Lichenicoccus roseus

Class: Amino-acid biosynthesis. Proteins placed by automatic annotation (unreviewed entries).

Sub-pathway: D-alanine from L-alanine
Step 1 of 1: alanine racemase (EC 5.1.1.1). Genes: alr (FE263_06445, A0A5R9JBS6)
  L-alanine = D-alanine [RHEA:20249]
